Peptidoglycan recycling in Marinobacterium mangrovicola

Class: Cell wall biogenesis. Proteins placed by automatic annotation (unreviewed entries).

Member: anhydro-N-acetylmuramic acid kinase (EC 2.7.1.170). Genes: anmK (CLV83_3453, A0A4R1GDU4)
  1,6-anhydro-N-acetyl-beta-muramate + ATP + H2O = N-acetyl-D-muramate 6-phosphate + ADP + H(+) [RHEA:24952]
Member: UDP-N-acetylmuramate L-alanyl-gamma-D-glutamyl-meso-2,6-diaminoheptanedioate ligase (EC 6.3.2.45). Genes: mpl (CLV83_4176, A0A4R1G550)
  UDP-N-acetyl-alpha-D-muramate + L-alanyl-gamma-D-glutamyl-meso-2,6-diaminopimelate + ATP = UDP-N-acetyl-alpha-D-muramoyl-L-alanyl-gamma-D-glutamyl-meso-2,6-diaminopimelate + ADP + phosphate + H(+) [RHEA:29563]
Other members. Genes: nagZ (CLV83_0968, A0A4R1GWR8)
